Organism: Ferriphaselus amnicola OYT1, genome GCF_000974685.2 (Betaproteobacteria); 6 of 9 orthologous groups of one pathway present.

- NadB, Aspartate oxidase (COG0029; EC 1.4.3.16): OYT1_RS09710 (WP_062626169.1, 546 aa)
  L-aspartate + O2 = iminosuccinate + H2O2
- NadA, Quinolinate synthase (COG0379; EC 2.5.1.72): OYT1_RS04910 (WP_062627421.1, 365 aa)
  iminosuccinate + dihydroxyacetone phosphate = quinolinate + phosphate + 2 H2O + H(+)
- NadC, Nicotinate-nucleotide pyrophosphorylase (COG0157; EC 2.4.2.19): OYT1_RS03270 (WP_062625355.1, 286 aa), OYT1_RS04790 (WP_062627010.1, 277 aa)
  nicotinate beta-D-ribonucleotide + CO2 + diphosphate = quinolinate + 5-phospho-alpha-D-ribose 1-diphosphate + 2 H(+)
- NadD, Nicotinate mononucleotide adenylyltransferase (COG1057; EC 2.7.7.18): OYT1_RS12255 (WP_062626552.1, 224 aa)
  nicotinate beta-D-ribonucleotide + ATP + H(+) = deamido-NAD(+) + diphosphate
- NadE, NAD+ synthase (COG0171; EC 6.3.1.5): OYT1_RS02985 (WP_088178183.1, 535 aa)
  deamido-NAD(+) + NH4(+) + ATP = AMP + diphosphate + NAD(+) + H(+)
- PncC, Nicotinamide mononucleotide deamidase (COG1546; EC 3.5.1.42): OYT1_RS03795 (WP_062626828.1, 163 aa)
  beta-nicotinamide D-ribonucleotide + H2O = nicotinate beta-D-ribonucleotide + NH4(+)
Not found in this genome: PncB (COG1488), NadR (COG1056), NadR3 (COG3172)

Pathway or system: NAD biosynthesis.
